Organism: Hyphomicrobium denitrificans 1NES1. Proteins placed by automatic annotation (unreviewed entries).

Other members. Genes: acpP (HYPDE_30433, N0BB49)

Pathway: KDO(2)-lipid A biosynthesis (glycolipid biosynthesis) in Hyphomicrobium denitrificans 1NES1.
